ternatin C3 biosynthesis

Organism: Dianthus caryophyllus
Source: CarnationCyc enzyme list, placed on PMN pathways by enzyme name (computationally predicted pathway/genome database)

Reactions in order:
1. ternatin C5 + 1-O-coumaroyl-β-D-glucose => ternatin C3 + D-glucopyranose (EC 2.3.1.-; RXN-14496)
   enzyme: delphinidin 3-(6\"-malonyl)glucoside-3',5'-diglucoside 6\"'-p-coumaroyltransferase, encoded by DCA59474, DCA21900, DCA23562, DCA23564

Genes (4): DCA59474, DCA21900, DCA23562, DCA23564

Identifier: PWY-7280
Pathway class: Anthocyanin Biosynthesis
Linked pathways: ternatin C5 -> ternatin C5 biosynthesis
Expected taxonomic range: Magnoliopsida
Expected taxonomic range: Magnoliopsida
References: PMID 12482461, 14568080, 8991946, 9834153, 20054474

Summary (from the reference record of this pathway):
Ternatins are a group of 15 polyacetylated delphinidin glucosides that confer blue color to the petals of butterfly pea (Clitoria ternatea). The general structure of ternatins consists of malonylated delphinidin 3,3',5'-triglucosides having 3',5'-side chains with alternating D-glucose and p-coumaric acid units of varying lengths [PMID 8991946] [PMID 12482461]. Ternatins are categorized into three major groups, the A, B and D series that are characterized by either two D-glucose attached to the 3' and 5' position of the B-ring (A-series), a D-glucose and an acylated (p-coumaric acid) glucose chain (B-series) or two acylated glucose units (D-series) affixed to this position [PMID 9834153]. The variation of flower color depends on the chemical composition of the involved anthocyanins [PMID 20054474]. The blue flower color of butterfly-pea changes to other hues, such as mauve and white because of the lack of ternatins that contain acylated glucose units and an overall decreased content of anthocyanins [PMID 14568080]. The simplest ternatin is ternatin C5 (see ternatin C5 biosynthesis), which is the starting point for the formation of more complex ternatins, such as ternatin C3 (this pathway) and the most complex ternatin A1 and its intermediates. Ternatin C3 is an intermediate towards the formation of ternatin A1 which is formed through a series of acylation and glucosylation steps, however, the actual sequence and corresponding enzymes of this pathway remain to be characterized. The enzyme catalyzing the acylation of ternatin C5 to form ternatin C3 has been purified and cloned from petals of Clitoria ternatea and shown to belong to the class of serine carboxypeptide like acyltransferases utilizing 1-O-(4-coumaroyl)-β-D-glucose as acyl donor.
